Proteasomal Pup-dependent pathway in Microlunatus flavus

Class: Protein degradation. Proteins placed by automatic annotation (unreviewed entries).

Other members. Genes: pup (SAMN05421756_103311, A0A1H9FLD9), prcB (SAMN05421756_103312, A0A1H9FMP9), prcA (SAMN05421756_103313, A0A1H9FN66), pafA (SAMN05421756_11130, A0A1H9MRG2)
